Siroheme biosynthesis in Marisediminitalea lipolytica

Class: Porphyrin-containing compound metabolism. Proteins placed by automatic annotation (unreviewed entries).

Sub-pathway: precorrin-2 from uroporphyrinogen III
Step 1 of 1: uroporphyrinogen-III C-methyltransferase (EC 2.1.1.107); precorrin-2 dehydrogenase (EC 1.3.1.76); sirohydrochlorin ferrochelatase (EC 4.99.1.4). Genes: cysG (BFC17_17820, A0A1E8FGA6)
  uroporphyrinogen III + 2 S-adenosyl-L-methionine = precorrin-2 + 2 S-adenosyl-L-homocysteine + H(+) [RHEA:32459]
  precorrin-2 + NAD(+) = sirohydrochlorin + NADH + 2 H(+) [RHEA:15613]
  siroheme + 2 H(+) = sirohydrochlorin + Fe(2+) [RHEA:24360]

Not placed at a step:
Other members. Genes: BFC17_00310 (A0A1E8FK92)
